Organism: Vidua macroura. Proteins placed by automatic annotation (unreviewed entries).

Member: NADP-retinol dehydrogenase (EC 1.1.1.300). Genes: Rdh10 (VIDMAC_R01194, A0A852EH45)
  all-trans-retinol + NADP(+) = all-trans-retinal + NADPH + H(+) [RHEA:25033]

Pathway: retinol metabolism (cofactor metabolism) in Vidua macroura.
